Organism: Ananas comosus
Source: MapMan bin assignment (PLAZA 5.0)

Genes assigned to this bin (1):
- Aco001009

MapMan bin: Lipid metabolism > fatty acid biosynthesis > acetyl-CoA generation > malonyl-CoA decarboxylase
Identifier: 5.1.2.4
Parent bin: Lipid metabolism > fatty acid biosynthesis > acetyl-CoA generation
